Cell cycle organisation > cytokinesis > phragmoplast disassembly > Katanin ATP-dependent microtubule severing complex > catalytic component
Triticum aestivum, MapMan bin assignment (PLAZA 5.0)

Identifier: 13.4.4.2.1
Parent bin: Cell cycle organisation > cytokinesis > phragmoplast disassembly > Katanin ATP-dependent microtubule severing complex

Genes assigned to this bin (3):
- LOC100127070 (katanin p60 ATPase-containing subunit A1)
- LOC123061859 (katanin p60 ATPase-containing subunit A1)
- LOC123078961 (katanin p60 ATPase-containing subunit A1)
